Riboflavin biosynthesis in Prosthecobacter vanneervenii

Class: Cofactor biosynthesis. Proteins placed by automatic annotation (unreviewed entries).

Sub-pathway: 2-hydroxy-3-oxobutyl phosphate from D-ribulose 5-phosphate
Step 1 of 1: 3,4-dihydroxy-2-butanone-4-phosphate synthase (EC 4.1.99.12); GTP cyclohydrolase II (EC 3.5.4.25). Genes: ribBA (HNQ65_001158, A0A7W7Y962)
  D-ribulose 5-phosphate = (2S)-2-hydroxy-3-oxobutyl phosphate + formate + H(+) [RHEA:18457]
  GTP + 4 H2O = 2,5-diamino-6-hydroxy-4-(5-phosphoribosylamino)-pyrimidine + formate + 2 phosphate + 3 H(+) [RHEA:23704]

Sub-pathway: 5-amino-6-(D-ribitylamino)uracil from GTP
Step 2 of 4: diaminohydroxyphosphoribosylaminopyrimidine deaminase (EC 3.5.4.26); 5-amino-6-(5-phosphoribosylamino)uracil reductase (EC 1.1.1.193). Genes: HNQ65_002786 (A0A7W7YBK7)
  2,5-diamino-6-hydroxy-4-(5-phosphoribosylamino)-pyrimidine + H2O + H(+) = 5-amino-6-(5-phospho-D-ribosylamino)uracil + NH4(+) [RHEA:21868]
  5-amino-6-(5-phospho-D-ribitylamino)uracil + NADP(+) = 5-amino-6-(5-phospho-D-ribosylamino)uracil + NADPH + H(+) [RHEA:17845]

Sub-pathway: riboflavin from 2-hydroxy-3-oxobutyl phosphate and 5-amino-6-(D-ribitylamino)uracil
Step 1 of 2: 6,7-dimethyl-8-ribityllumazine synthase (EC 2.5.1.78). Genes: ribH (HNQ65_001157, A0A7W7Y8L0)
  (2S)-2-hydroxy-3-oxobutyl phosphate + 5-amino-6-(D-ribitylamino)uracil = 6,7-dimethyl-8-(1-D-ribityl)lumazine + phosphate + 2 H2O + H(+) [RHEA:26152]
